One subsystem of EMBL GEMs Lactobacillus malefermentans DSM 5705 KCTC 3548, a genome-scale metabolic model of Lactobacillus malefermentans DSM 5705 KCTC 3548: 75 reactions and 23 genes.
The model file names no subsystems; reactions are grouped by the subsystem or pathway that their identifiers have in BiGG, VMH, KEGG or MetaCyc, so a group may be only a fragment of its pathway.

1. 1,2 diacylglycerol transport via flipping (periplasm to cytoplasm, n-C12:0)
   1,2-Diacyl-sn-glycerol (didodecanoyl, n-C12:0) [periplasm] -> 1,2-Diacyl-sn-glycerol (didodecanoyl, n-C12:0) [cytosol]

2. 1,2 diacylglycerol transport via flipping (periplasm to cytoplasm, n-C14:0)
   1,2-Diacyl-sn-glycerol (ditetradecanoyl, n-C14:0) [periplasm] -> 1,2-Diacyl-sn-glycerol (ditetradecanoyl, n-C14:0) [cytosol]

3. 1,2 diacylglycerol transport via flipping (periplasm to cytoplasm, n-C16:1)
   1,2-Diacyl-sn-glycerol (dihexadec-9-enoyl, n-C16:1) [periplasm] -> 1,2-Diacyl-sn-glycerol (dihexadec-9-enoyl, n-C16:1) [cytosol]

4. 1,2 diacylglycerol transport via flipping (periplasm to cytoplasm, n-C18:0)
   1,2-Diacyl-sn-glycerol (dioctadecanoyl, n-C18:0) [periplasm] -> 1,2-Diacyl-sn-glycerol (dioctadecanoyl, n-C18:0) [cytosol]

5. 1,2 diacylglycerol transport via flipping (periplasm to cytoplasm, n-C18:1)
   1,2-Diacyl-sn-glycerol (dioctadec-11-enoyl, n-C18:1) [periplasm] -> 1,2-Diacyl-sn-glycerol (dioctadec-11-enoyl, n-C18:1) [cytosol]

6. (R)-Propane-1,2-diol facilitated transport (periplasm)
   (R)-Propane-1,2-diol [periplasm] <-> (R)-Propane-1,2-diol [cytosol]

7. 2-Acyl-sn-glycero-3-phosphatidate (n-C16:0) transporter via facilitated diffusion (periplasm)
   2-hexadecanoyl-sn-glycerol 3-phosphate [periplasm] -> 2-hexadecanoyl-sn-glycerol 3-phosphate [cytosol]

8. 2-Acyl-sn-glycero-3-phosphatidate (n-C16:1) transporter via facilitated diffusion (periplasm)
   2-hexadec-9-enoyl-sn-glycerol 3-phosphate [periplasm] -> 2-hexadec-9-enoyl-sn-glycerol 3-phosphate [cytosol]

9. 2-Acyl-sn-glycero-3-phosphoethanolamine (n-C12:0) transporter via facilitated diffusion (periplasm)
   2-Acyl-sn-glycero-3-phosphoethanolamine (n-C12:0) [periplasm] -> 2-Acyl-sn-glycero-3-phosphoethanolamine (n-C12:0) [cytosol]

10. 2-Acyl-sn-glycero-3-phosphoethanolamine (n-C14:0) transporter via facilitated diffusion (periplasm)
   2-Acyl-sn-glycero-3-phosphoethanolamine (n-C14:0) [periplasm] -> 2-Acyl-sn-glycero-3-phosphoethanolamine (n-C14:0) [cytosol]

11. 2-Acyl-sn-glycero-3-phosphoethanolamine (n-C14:1) transporter via facilitated diffusion (periplasm)
   2-Acyl-sn-glycero-3-phosphoethanolamine (n-C14:1) [periplasm] -> 2-Acyl-sn-glycero-3-phosphoethanolamine (n-C14:1) [cytosol]

12. 2-Acyl-sn-glycero-3-phosphoethanolamine (n-C16:0) transporter via facilitated diffusion (periplasm)
   2-Acyl-sn-glycero-3-phosphoethanolamine (n-C16:0) [periplasm] -> 2-Acyl-sn-glycero-3-phosphoethanolamine (n-C16:0) [cytosol]

13. 2-Acyl-sn-glycero-3-phosphoethanolamine (n-C18:0) transporter via facilitated diffusion (periplasm)
   2-Acyl-sn-glycero-3-phosphoethanolamine (n-C18:0) [periplasm] -> 2-Acyl-sn-glycero-3-phosphoethanolamine (n-C18:0) [cytosol]

14. 2-Acyl-sn-glycero-3-phosphoethanolamine (n-C18:1) transporter via facilitated diffusion (periplasm)
   2-Acyl-sn-glycero-3-phosphoethanolamine (n-C18:1) [periplasm] -> 2-Acyl-sn-glycero-3-phosphoethanolamine (n-C18:1) [cytosol]

15. 2-Acyl-sn-glycero-3-phosphoglycerol (n-C12:0) transporter via facilitated diffusion (periplasm)
   2-Acyl-sn-glycero-3-phosphoglycerol (n-C12:0) [periplasm] -> 2-Acyl-sn-glycero-3-phosphoglycerol (n-C12:0) [cytosol]

16. 2-Acyl-sn-glycero-3-phosphoglycerol (n-C14:0) transporter via facilitated diffusion (periplasm)
   2-Acyl-sn-glycero-3-phosphoglycerol (n-C14:0) [periplasm] -> 2-Acyl-sn-glycero-3-phosphoglycerol (n-C14:0) [cytosol]

17. 2-Acyl-sn-glycero-3-phosphoglycerol (n-C16:0) transporter via facilitated diffusion (periplasm)
   2-Acyl-sn-glycero-3-phosphoglycerol (n-C16:0) [periplasm] -> 2-Acyl-sn-glycero-3-phosphoglycerol (n-C16:0) [cytosol]

18. 2-Acyl-sn-glycero-3-phosphoglycerol (n-C18:0) transporter via facilitated diffusion (periplasm)
   2-Acyl-sn-glycero-3-phosphoglycerol (n-C18:0) [periplasm] -> 2-Acyl-sn-glycero-3-phosphoglycerol (n-C18:0) [cytosol]

19. 2-Acyl-sn-glycero-3-phosphoglycerol (n-C18:1) transporter via facilitated diffusion (periplasm)
   2-Acyl-sn-glycero-3-phosphoglycerol (n-C18:1) [periplasm] -> 2-Acyl-sn-glycero-3-phosphoglycerol (n-C18:1) [cytosol]

20. 4 hydroxyphenylacetate transport in via proton symport periplasm
   H+ [periplasm] + 4-Hydroxyphenylacetate [periplasm] -> H+ [cytosol] + 4-Hydroxyphenylacetate [cytosol]
   Genes: WP_010620487.1

21. N-acetylmuramate transport via PEP:Pyr PTS (periplasm)
   Phosphoenolpyruvate [cytosol] + N-Acetylmuramate [periplasm] -> N-acetylmuramate 6-phosphate [cytosol] + Pyruvate [cytosol]

22. Adenosine transport in via proton symport (periplasm)
   Adenosine [periplasm] + H+ [periplasm] <-> Adenosine [cytosol] + H+ [cytosol]

23. Aminoimidazole riboside facilitated transport periplasm
   Aminoimidazole-riboside [periplasm] <-> Aminoimidazole-riboside [cytosol]

24. L-alanine transport in via proton symport (periplasm)
   L-Alanine [periplasm] + H+ [periplasm] -> L-Alanine [cytosol] + H+ [cytosol]
   Genes: WP_010619302.1

25. L-arabinose transport via proton antiport (periplasm)
   L-Arabinose [cytosol] + H+ [periplasm] -> H+ [cytosol] + L-Arabinose [periplasm]
   Genes: WP_010619052.1 or WP_050899307.1

26. Arginine/ornithine antiporter (periplasm)
   Ornithine [cytosol] + L-Arginine [periplasm] <-> L-Arginine [cytosol] + Ornithine [periplasm]
   Genes: WP_010619259.1

27. L-aspartate transport in via proton symport (periplasm)
   L-Aspartate [periplasm] + H+ [periplasm] -> L-Aspartate [cytosol] + H+ [cytosol]
   Genes: WP_056973871.1

28. Beta-alanine transport in via proton symport (periplasm)
   Beta-Alanine [periplasm] + H+ [periplasm] -> Beta-Alanine [cytosol] + H+ [cytosol]
   Genes: WP_010619302.1

29. Benzyl alcohol transport in via proton symport (periplasm)
   H+ [periplasm] + Benzyl alcohol [periplasm] -> H+ [cytosol] + Benzyl alcohol [cytosol]

30. Calcium transport via ABC system (periplasm), EC 3.6.3.8
   ATP [cytosol] + H2O [cytosol] + Calcium [periplasm] -> ADP [cytosol] + Calcium [cytosol] + H+ [cytosol] + Phosphate [cytosol]
   Genes: WP_010619090.1 or WP_010620458.1

31. D-carnitine outward transport (H+ antiport)
   D-Carnitine [periplasm] + H+ [periplasm] <-> D-Carnitine [cytosol] + H+ [cytosol]
   Genes: WP_010620768.1

32. L-carnitine outward transport (H+ antiport)
   L-Carnitine [periplasm] + H+ [periplasm] <-> L-Carnitine [cytosol] + H+ [cytosol]
   Genes: WP_010620768.1

33. L-cysteine uptake via ABC system (periplasm), EC 3.6.3.21
   ATP [cytosol] + H2O [cytosol] + L-Cysteine [periplasm] -> ADP [cytosol] + L-Cysteine [cytosol] + H+ [cytosol] + Phosphate [cytosol]
   Genes: WP_010619109.1 and WP_010619110.1 and WP_010619365.1

34. Cytidine transport in via proton symport (periplasm)
   Cytidine [periplasm] + H+ [periplasm] <-> Cytidine [cytosol] + H+ [cytosol]

35. D-alanine transport in via proton symport (periplasm)
   D-Alanine [periplasm] + H+ [periplasm] -> D-Alanine [cytosol] + H+ [cytosol]
   Genes: WP_010619302.1

36. Deoxy D ribose transport via proton symport periplasm
   H+ [periplasm] + Deoxyribose [periplasm] <-> H+ [cytosol] + Deoxyribose [cytosol]
   Genes: WP_010619536.1

37. D-serine transport in via proton symport (periplasm)
   H+ [periplasm] + D-Serine [periplasm] -> H+ [cytosol] + D-Serine [cytosol]
   Genes: WP_010619302.1

38. Enterochelin transport (secretion)
   Enterochelin [cytosol] + H+ [periplasm] -> H+ [cytosol] + Enterochelin [periplasm]
   Genes: WP_010619559.1

39. D-gluconate transport via proton symport, reversible (periplasm)
   D-Gluconate [periplasm] + H+ [periplasm] <-> D-Gluconate [cytosol] + H+ [cytosol]
   Genes: WP_010620251.1

40. D-glucuronate transport via proton symport, reversible (periplasm)
   D-Glucuronate [periplasm] + H+ [periplasm] <-> D-Glucuronate [cytosol] + H+ [cytosol]
   Genes: WP_010620365.1 or WP_056973814.1

41. L-glutamate transport via proton symport, reversible (periplasm)
   L-Glutamate [periplasm] + H+ [periplasm] <-> L-Glutamate [cytosol] + H+ [cytosol]
   Genes: WP_056973871.1

42. Glycine transport in via proton symport (periplasm)
   Glycine [periplasm] + H+ [periplasm] -> Glycine [cytosol] + H+ [cytosol]
   Genes: WP_010619302.1

43. Guanine transport in via proton symport (periplasm)
   Guanine [periplasm] + H+ [periplasm] -> Guanine [cytosol] + H+ [cytosol]
   Genes: WP_010620237.1

44. H2O transport via diffusion (periplasm)
   H2O [periplasm] <-> H2O [cytosol]
   Genes: none (spontaneous)

45. Hypoxanthine transport in via proton symport (periplasm)
   H+ [periplasm] + Hypoxanthine [periplasm] -> H+ [cytosol] + Hypoxanthine [cytosol]
   Genes: WP_010620237.1

46. Hypoxanthine transport (periplasm)
   Hypoxanthine [periplasm] <-> Hypoxanthine [cytosol]

47. Phosphatidate transport via ABC system (n-C12:0, periplasm)
   ATP [cytosol] + H2O [cytosol] + 1,2-didodecanoyl-sn-glycerol 3-phosphate [cytosol] -> ADP [cytosol] + H+ [cytosol] + Phosphate [cytosol] + 1,2-didodecanoyl-sn-glycerol 3-phosphate [periplasm]
   Genes: WP_010619091.1

48. Phosphatidate transport via ABC system (n-C14:0, periplasm)
   ATP [cytosol] + H2O [cytosol] + 1,2-ditetradecanoyl-sn-glycerol 3-phosphate [cytosol] -> ADP [cytosol] + H+ [cytosol] + Phosphate [cytosol] + 1,2-ditetradecanoyl-sn-glycerol 3-phosphate [periplasm]
   Genes: WP_010619091.1

49. Phosphatidate transport via ABC system (n-C16:0, periplasm)
   ATP [cytosol] + H2O [cytosol] + 1,2-dihexadecanoyl-sn-glycerol 3-phosphate [cytosol] -> ADP [cytosol] + H+ [cytosol] + Phosphate [cytosol] + 1,2-dihexadecanoyl-sn-glycerol 3-phosphate [periplasm]
   Genes: WP_010619091.1

50. Phosphatidate transport via ABC system (n-C16:1, periplasm)
   ATP [cytosol] + H2O [cytosol] + 1,2-dihexadec-9-enoyl-sn-glycerol 3-phosphate [cytosol] -> ADP [cytosol] + H+ [cytosol] + Phosphate [cytosol] + 1,2-dihexadec-9-enoyl-sn-glycerol 3-phosphate [periplasm]
   Genes: WP_010619091.1

51. Phosphatidate transport via ABC system (n-C18:0, periplasm)
   ATP [cytosol] + H2O [cytosol] + 1,2-dioctadecanoyl-sn-glycerol 3-phosphate [cytosol] -> ADP [cytosol] + H+ [cytosol] + Phosphate [cytosol] + 1,2-dioctadecanoyl-sn-glycerol 3-phosphate [periplasm]
   Genes: WP_010619091.1

52. Phosphatidate transport via ABC system (n-C18:1, periplasm)
   ATP [cytosol] + H2O [cytosol] + 1,2-dioctadec-11-enoyl-sn-glycerol 3-phosphate [cytosol] -> ADP [cytosol] + H+ [cytosol] + Phosphate [cytosol] + 1,2-dioctadec-11-enoyl-sn-glycerol 3-phosphate [periplasm]
   Genes: WP_010619091.1

53. Phosphatidylethanolamine transport via ABC system (n-C12:0, periplasm)
   ATP [cytosol] + H2O [cytosol] + Phosphatidylethanolamine (didodecanoyl, n-C12:0) [cytosol] -> ADP [cytosol] + H+ [cytosol] + Phosphate [cytosol] + Phosphatidylethanolamine (didodecanoyl, n-C12:0) [periplasm]
   Genes: WP_010619091.1

54. Phosphatidylethanolamine transport via ABC system (n-C14:0, periplasm)
   ATP [cytosol] + H2O [cytosol] + Phosphatidylethanolamine (ditetradecanoyl, n-C14:0) [cytosol] -> ADP [cytosol] + H+ [cytosol] + Phosphate [cytosol] + Phosphatidylethanolamine (ditetradecanoyl, n-C14:0) [periplasm]
   Genes: WP_010619091.1

55. Phosphatidylethanolamine transport via ABC system (n-C14:1, periplasm)
   ATP [cytosol] + H2O [cytosol] + Phosphatidylethanolamine (ditetradec-7-enoyl, n-C14:1) [cytosol] -> ADP [cytosol] + H+ [cytosol] + Phosphate [cytosol] + Phosphatidylethanolamine (ditetradec-7-enoyl, n-C14:1) [periplasm]
   Genes: WP_010619091.1

56. Phosphatidylethanolamine transport via ABC system (n-C16:0, periplasm)
   ATP [cytosol] + H2O [cytosol] + Phosphatidylethanolamine (dihexadecanoyl, n-C16:0) [cytosol] -> ADP [cytosol] + H+ [cytosol] + Phosphate [cytosol] + Phosphatidylethanolamine (dihexadecanoyl, n-C16:0) [periplasm]
   Genes: WP_010619091.1

57. Phosphatidylethanolamine transport via ABC system (n-C18:0, periplasm)
   ATP [cytosol] + H2O [cytosol] + Phosphatidylethanolamine (dioctadecanoyl, n-C18:0) [cytosol] -> ADP [cytosol] + H+ [cytosol] + Phosphate [cytosol] + Phosphatidylethanolamine (dioctadecanoyl, n-C18:0) [periplasm]
   Genes: WP_010619091.1

58. Phosphatidylethanolamine transport via ABC system (n-C18:1, periplasm)
   ATP [cytosol] + H2O [cytosol] + Phosphatidylethanolamine (dioctadec-11-enoyl, n-C18:1) [cytosol] -> ADP [cytosol] + H+ [cytosol] + Phosphate [cytosol] + Phosphatidylethanolamine (dioctadec-11-enoyl, n-C18:1) [periplasm]
   Genes: WP_010619091.1

59. Phosphatidylglycerophosphate transport via ABC system (n-C12:0, periplasm)
   ATP [cytosol] + H2O [cytosol] + Phosphatidylglycerophosphate (didodecanoyl, n-C12:0) [cytosol] -> ADP [cytosol] + H+ [cytosol] + Phosphate [cytosol] + Phosphatidylglycerophosphate (didodecanoyl, n-C12:0) [periplasm]
   Genes: WP_010619091.1

60. Phosphatidylglycerophosphate transport via ABC system (n-C14:0, periplasm)
   ATP [cytosol] + H2O [cytosol] + Phosphatidylglycerophosphate (ditetradecanoyl, n-C14:0) [cytosol] -> ADP [cytosol] + H+ [cytosol] + Phosphate [cytosol] + Phosphatidylglycerophosphate (ditetradecanoyl, n-C14:0) [periplasm]
   Genes: WP_010619091.1

61. Phosphatidylglycerophosphate transport via ABC system (n-C16:0, periplasm)
   ATP [cytosol] + H2O [cytosol] + Phosphatidylglycerophosphate (dihexadecanoyl, n-C16:0) [cytosol] -> ADP [cytosol] + H+ [cytosol] + Phosphate [cytosol] + Phosphatidylglycerophosphate (dihexadecanoyl, n-C16:0) [periplasm]
   Genes: WP_010619091.1

62. Phosphatidylglycerophosphate transport via ABC system (n-C18:0, periplasm)
   ATP [cytosol] + H2O [cytosol] + Phosphatidylglycerophosphate (dioctadecanoyl, n-C18:0) [cytosol] -> ADP [cytosol] + H+ [cytosol] + Phosphate [cytosol] + Phosphatidylglycerophosphate (dioctadecanoyl, n-C18:0) [periplasm]
   Genes: WP_010619091.1

63. Phosphatidylglycerophosphate transport via ABC system (n-C18:1, periplasm)
   ATP [cytosol] + H2O [cytosol] + Phosphatidylglycerophosphate (dioctadec-11-enoyl, n-C18:1) [cytosol] -> ADP [cytosol] + H+ [cytosol] + Phosphate [cytosol] + Phosphatidylglycerophosphate (dioctadec-11-enoyl, n-C18:1) [periplasm]
   Genes: WP_010619091.1

64. Phosphate transport in via three Na+ symporter (periplasm)
   3 Sodium [periplasm] + Phosphate [periplasm] -> 3 Sodium [cytosol] + Phosphate [cytosol]

65. L-proline reversible transport via proton symport (periplasm)
   H+ [periplasm] + L-Proline [periplasm] <-> H+ [cytosol] + L-Proline [cytosol]
   Genes: WP_010620768.1

66. D-arabinose transport via proton symport (periplasm)
   H+ [periplasm] + D Arabinose [periplasm] -> H+ [cytosol] + D Arabinose [cytosol]

67. D-arabinose transport via proton antiport (periplasm)
   H+ [periplasm] + D Arabinose [cytosol] -> H+ [cytosol] + D Arabinose [periplasm]
   Genes: WP_010619052.1 or WP_010620723.1 or WP_050899307.1

68. Glutathione export via ABC system (cytoplasm to periplasm)
   ATP [cytosol] + Reduced glutathione [cytosol] + H2O [cytosol] -> ADP [cytosol] + H+ [cytosol] + Phosphate [cytosol] + Reduced glutathione [periplasm]
   Genes: WP_010619701.1

69. Reduced glutathione via ABC system (periplasm)
   ATP [cytosol] + H2O [cytosol] + Reduced glutathione [periplasm] -> ADP [cytosol] + Reduced glutathione [cytosol] + H+ [cytosol] + Phosphate [cytosol]

70. Lactose transport via proton aniport (periplasm)
   Lactose [cytosol] + H+ [periplasm] -> H+ [cytosol] + Lactose [periplasm]
   Genes: WP_010619052.1 or WP_050899307.1

71. Lactose transport via proton symport (periplasm)
   H+ [periplasm] + Lactose [periplasm] <-> H+ [cytosol] + Lactose [cytosol]

72. L-lysine transport in via proton symport (periplasm)
   H+ [periplasm] + L-Lysine [periplasm] -> H+ [cytosol] + L-Lysine [cytosol]
   Genes: WP_010619572.1 or WP_010619573.1

73. L-lysine transport out via proton antiport (cytoplasm to periplasm)
   L-Lysine [cytosol] + H+ [periplasm] -> H+ [cytosol] + L-Lysine [periplasm]

74. Melibiose transport in via symport (periplasm)
   H+ [periplasm] + Melibiose [periplasm] -> H+ [cytosol] + Melibiose [cytosol]

75. Melibiose transport in via antiport (periplasm)
   Melibiose [cytosol] + H+ [periplasm] -> H+ [cytosol] + Melibiose [periplasm]
   Genes: WP_010619052.1 or WP_050899307.1

Subsystem: Transport, Inner Membrane